Protein biosynthesis > organelle machinery > plastidial ribosome > small ribosomal subunit proteome > component psPSRP2
Allium sativum, MapMan bin assignment (PLAZA 5.0)

Identifier: 17.7.2.2.22
Parent bin: Protein biosynthesis > organelle machinery > plastidial ribosome > small ribosomal subunit proteome

Genes assigned to this bin (1):
- Asa6G05494
